Fatty acid biosynthesis - Corynebacterium pyruviciproducens
KEGG pathway cpyr00061
Organism: Corynebacterium pyruviciproducens (Prokaryotes > Bacteria > Actinomycetota > Corynebacterium)
Genes are placed on KEGG's reference pathway by orthology. The organism may not use every step.
Class: Metabolism > Lipid metabolism

## Reactions
Acetoacetyl-[acp] <=> (3R)-3-Hydroxybutanoyl-[acyl-carrier protein]. (3R)-3-Hydroxybutanoyl-[acyl-carrier protein] + NADP+ <=> Acetoacetyl-[acp] + NADPH + H+ (R04533, EC 1.1.1.100). Catalysed by 3-oxoacyl-[acyl-carrier protein] reductase: fabG (CYJ47_13070).
3-Oxohexanoyl-[acp] <=> (3R)-3-Hydroxyhexanoyl-[acyl-carrier protein]. (3R)-3-Hydroxyhexanoyl-[acyl-carrier protein] + NADP+ <=> 3-Oxohexanoyl-[acp] + NADPH + H+ (R04953, EC 1.1.1.100). Catalysed by 3-oxoacyl-[acyl-carrier protein] reductase: fabG.
3-Oxooctanoyl-[acp] <=> (3R)-3-Hydroxyoctanoyl-[acyl-carrier protein]. (3R)-3-Hydroxyoctanoyl-[acyl-carrier protein] + NADP+ <=> 3-Oxooctanoyl-[acp] + NADPH + H+ (R04536, EC 1.1.1.100). Catalysed by 3-oxoacyl-[acyl-carrier protein] reductase: fabG.
3-Oxodecanoyl-[acp] <=> (3R)-3-Hydroxydecanoyl-[acyl-carrier protein]. (3R)-3-Hydroxydecanoyl-[acyl-carrier protein] + NADP+ <=> 3-Oxodecanoyl-[acp] + NADPH (R04534, EC 1.1.1.100). Catalysed by 3-oxoacyl-[acyl-carrier protein] reductase: fabG.
3-Oxododecanoyl-[acp] <=> (3R)-3-Hydroxydodecanoyl-[acyl-carrier protein]. (3R)-3-Hydroxydodecanoyl-[acyl-carrier protein] + NADP+ <=> 3-Oxododecanoyl-[acp] + NADPH + H+ (R04964, EC 1.1.1.100). Catalysed by 3-oxoacyl-[acyl-carrier protein] reductase: fabG.
3-Oxotetradecanoyl-[acp] <=> (3R)-3-Hydroxytetradecanoyl-[acyl-carrier protein]. (3R)-3-Hydroxytetradecanoyl-[acyl-carrier protein] + NADP+ <=> 3-Oxotetradecanoyl-[acp] + NADPH + H+ (R04566, EC 1.1.1.100). Catalysed by 3-oxoacyl-[acyl-carrier protein] reductase: fabG.
3-Oxohexadecanoyl-[acp] <=> (3R)-3-Hydroxypalmitoyl-[acyl-carrier protein]. (3R)-3-Hydroxypalmitoyl-[acyl-carrier protein] + NADP+ <=> 3-Oxohexadecanoyl-[acp] + NADPH + H+ (R04543, EC 1.1.1.100). Catalysed by 3-oxoacyl-[acyl-carrier protein] reductase: fabG.
Acetyl-CoA <=> Malonyl-CoA. ATP + Acetyl-CoA + HCO3- <=> ADP + Orthophosphate + Malonyl-CoA (R00742, EC 6.4.1.2). Catalysed by acetyl-CoA/propionyl-CoA/long-chain acyl-CoA carboxylase, biotin carboxylase, biotin carboxyl carrier protein: CYJ47_09420.
Hexadecanoic acid => Palmitoyl-CoA. ATP + Hexadecanoic acid + CoA <=> AMP + Palmitoyl-CoA + Diphosphate (R01280, EC 6.2.1.3). Catalysed by long-chain-fatty-acid---CoA ligase: CYJ47_03475, CYJ47_10720.
3-Oxoacyl-[acyl-carrier protein] <=> (3R)-3-Hydroxyacyl-[acyl-carrier protein]. (3R)-3-Hydroxyacyl-[acyl-carrier protein] + NADP+ <=> 3-Oxoacyl-[acyl-carrier protein] + NADPH + H+ (R02767, EC 1.1.1.100). Catalysed by 3-oxoacyl-[acyl-carrier protein] reductase: fabG.
3-Oxostearoyl-[acp] <=> (3R)-3-Hydroxyoctadecanoyl-[acyl-carrier protein]. 3-Oxostearoyl-[acp] + NADPH + H+ <=> (3R)-3-Hydroxyoctadecanoyl-[acyl-carrier protein] + NADP+ (R07763, EC 1.1.1.100). Catalysed by 3-oxoacyl-[acyl-carrier protein] reductase: fabG.
Long-chain fatty acid => Long-chain acyl-CoA. ATP + Long-chain fatty acid + CoA <=> AMP + Diphosphate + Long-chain acyl-CoA (R00390, EC 6.2.1.3). Catalysed by long-chain-fatty-acid---CoA ligase: CYJ47_03475, CYJ47_10720.

## Other genes on the map
CYJ47_03640: acyl carrier protein [K02078]

## Modules complete in this genome
beta-Oxidation, acyl-CoA synthesis (M00086)
